Schizosaccharomyces_pombe (Yeast-Species-GEMs, models): Fatty acid elongation
Organism: Schizosaccharomyces pombe
28 reactions and 5 genes.

1. enoyl-ACP reductase (butanoyl-ACP) (r_2151), EC 1.3.1.104
   H+ + NADPH + trans-but-2-enoyl-ACP -> NADP(+) + butanoyl-ACP  (mitochondrion)
   Genes: ETR1_SCHPO

2. enoyl-ACP reductase (hexanoyl-ACP) (r_2152), EC 1.3.1.104
   H+ + NADPH + trans-hex-2-enoyl-ACP -> NADP(+) + hexanoyl-ACP  (mitochondrion)
   Genes: ETR1_SCHPO

3. enoyl-ACP reductase (octanoyl-ACP) (r_2153), EC 1.3.1.104
   H+ + NADPH + trans-oct-2-enoyl-ACP -> NADP(+) + octanoyl-ACP  (mitochondrion)
   Genes: ETR1_SCHPO

4. B-ketoacyl-CoA reductase ((S)-3-hydroxytetradecanoyl-CoA) (r_2161), EC 1.1.1.330
   H+ + 3-oxotetradecanoyl-CoA + NADPH -> NADP(+) + (S)-3-hydroxytetradecanoyl-CoA  (endoplasmic reticulum membrane)
   Genes: MKAR_SCHPO

5. B-hydroxyacyl-CoA dehydratase (trans-tetradec-2-enoyl-CoA) (r_2168), EC 4.2.1.134
   (S)-3-hydroxytetradecanoyl-CoA <-> H2O + trans-tetradec-2-enoyl-CoA  (endoplasmic reticulum membrane)
   Genes: HACD_SCHPO
   MetaNetX MNXR97891

6. trans-2-enoyl-CoA reductase (n-C14:0CoA) (r_2175), EC 1.3.1.93
   H+ + NADPH + trans-tetradec-2-enoyl-CoA -> myristoyl-CoA + NADP(+)  (endoplasmic reticulum membrane)
   Genes: YN67_SCHPO
   MetaNetX MNXR95374

7. B-ketoacyl-CoA reductase ((S)-3-hydroxypalmitoyl-CoA) (r_2162), EC 1.1.1.330
   H+ + 3-oxopalmitoyl-CoA + NADPH -> NADP(+) + (S)-3-hydroxypalmitoyl-CoA  (endoplasmic reticulum membrane)
   Genes: MKAR_SCHPO

8. B-hydroxyacyl-CoA dehydratase (trans-hexadec-2-enoyl-CoA) (r_2169), EC 4.2.1.134
   (S)-3-hydroxypalmitoyl-CoA <-> H2O + trans-hexadec-2-enoyl-CoA  (endoplasmic reticulum membrane)
   Genes: HACD_SCHPO

9. trans-2-enoyl-CoA reductase (n-C16:0CoA) (r_2176), EC 1.3.1.93
   H+ + NADPH + trans-hexadec-2-enoyl-CoA -> palmitoyl-CoA + NADP(+)  (endoplasmic reticulum membrane)
   Genes: YN67_SCHPO

10. elongase II (3-oxooctadecanoyl-CoA) (r_2156), EC 2.3.1.199
   malonyl-CoA + H+ + palmitoyl-CoA -> CO2 + CoA + 3-oxooctadecanoyl-CoA  (endoplasmic reticulum membrane)
   Genes: ELOH1_SCHPO
   MetaNetX MNXR94939

11. B-ketoacyl-CoA reductase (3-hydroxyoctadecanoyl-CoA) (r_2163), EC 1.1.1.330
   H+ + 3-oxooctadecanoyl-CoA + NADPH -> NADP(+) + 3-hydroxyoctadecanoyl-CoA  (endoplasmic reticulum membrane)
   Genes: MKAR_SCHPO
   MetaNetX MNXR103465

12. B-hydroxyacyl-CoA dehydratase (trans-octadec-2-enoyl-CoA) (r_2170), EC 4.2.1.134
   3-hydroxyoctadecanoyl-CoA <-> H2O + trans-octadec-2-enoyl-CoA  (endoplasmic reticulum membrane)
   Genes: HACD_SCHPO
   MetaNetX MNXR103466

13. trans-2-enoyl-CoA reductase (n-C18:0CoA) (r_2177), EC 1.3.1.93
   H+ + NADPH + trans-octadec-2-enoyl-CoA -> stearoyl-CoA + NADP(+)  (endoplasmic reticulum membrane)
   Genes: YN67_SCHPO
   MetaNetX MNXR97895

14. elongase II or III (3-oxoicosanoyl-CoA) (r_2157), EC 2.3.1.199
   malonyl-CoA + H+ + stearoyl-CoA -> CO2 + CoA + 3-oxoicosanoyl-CoA  (endoplasmic reticulum membrane)
   Genes: ELOH1_SCHPO
   MetaNetX MNXR103450

15. B-ketoacyl-CoA reductase (3-hydroxyicosanoyl-CoA) (r_2164), EC 1.1.1.330
   H+ + 3-oxoicosanoyl-CoA + NADPH -> NADP(+) + 3-hydroxyicosanoyl-CoA  (endoplasmic reticulum membrane)
   Genes: MKAR_SCHPO
   MetaNetX MNXR103451

16. B-hydroxyacyl-CoA dehydratase (trans-icos-2-enoyl-CoA) (r_2171), EC 4.2.1.134
   3-hydroxyicosanoyl-CoA <-> H2O + trans-icos-2-enoyl-CoA  (endoplasmic reticulum membrane)
   Genes: HACD_SCHPO

17. trans-2-enoyl-CoA reductase (n-C20:0CoA) (r_2178), EC 1.3.1.93
   H+ + NADPH + trans-icos-2-enoyl-CoA -> icosanoyl-CoA + NADP(+)  (endoplasmic reticulum membrane)
   Genes: YN67_SCHPO

18. elongase II or III (3-oxodocosanoyl-CoA) (r_2158), EC 2.3.1.199
   malonyl-CoA + H+ + icosanoyl-CoA -> CO2 + CoA + 3-oxodocosanoyl-CoA  (endoplasmic reticulum membrane)
   Genes: ELOH1_SCHPO

19. B-ketoacyl-CoA reductase (3-hydroxydocosanoyl-CoA) (r_2165), EC 1.1.1.330
   H+ + 3-oxodocosanoyl-CoA + NADPH -> NADP(+) + 3-hydroxydocosanoyl-CoA  (endoplasmic reticulum membrane)
   Genes: MKAR_SCHPO
   MetaNetX MNXR103455

20. B-hydroxyacyl-CoA dehydratase (trans-docos-2-enoyl-CoA) (r_2172), EC 4.2.1.134
   3-hydroxydocosanoyl-CoA <-> H2O + trans-docos-2-enoyl-CoA  (endoplasmic reticulum membrane)
   Genes: HACD_SCHPO

21. trans-2-enoyl-CoA reductase (n-C22:0CoA) (r_2179), EC 1.3.1.93
   H+ + NADPH + trans-docos-2-enoyl-CoA -> docosanoyl-CoA + NADP(+)  (endoplasmic reticulum membrane)
   Genes: YN67_SCHPO

22. elongase II or III (3-oxotetracosanoyl-CoA) (r_2159), EC 2.3.1.199
   malonyl-CoA + H+ + docosanoyl-CoA -> CO2 + CoA + 3-oxotetracosanoyl-CoA  (endoplasmic reticulum membrane)
   Genes: ELOH1_SCHPO

23. B-ketoacyl-CoA reductase (3-hydroxytetracosanoyl-CoA) (r_2166), EC 1.1.1.330
   H+ + 3-oxotetracosanoyl-CoA + NADPH -> NADP(+) + 3-hydroxytetracosanoyl-CoA  (endoplasmic reticulum membrane)
   Genes: MKAR_SCHPO
   MetaNetX MNXR103459

24. B-hydroxyacyl-CoA dehydratase (trans-tetracos-2-enoyl-CoA) (r_2173), EC 4.2.1.134
   3-hydroxytetracosanoyl-CoA <-> H2O + trans-tetracos-2-enoyl-CoA  (endoplasmic reticulum membrane)
   Genes: HACD_SCHPO

25. trans-2-enoyl-CoA reductase (n-C24:0CoA) (r_2180), EC 1.3.1.93
   H+ + NADPH + trans-tetracos-2-enoyl-CoA -> tetracosanoyl-CoA + NADP(+)  (endoplasmic reticulum membrane)
   Genes: YN67_SCHPO

26. B-ketoacyl-CoA reductase ((S)-3-hydroxyhexacosanoyl-CoA) (r_2167), EC 1.1.1.330
   H+ + 3-oxohexacosanoyl-CoA + NADPH -> NADP(+) + (S)-3-hydroxyhexacosanoyl-CoA  (endoplasmic reticulum membrane)
   Genes: MKAR_SCHPO

27. B-hydroxyacyl-CoA dehydratase (trans-hexacos-2-enoyl-CoA) (r_2174), EC 4.2.1.134
   (S)-3-hydroxyhexacosanoyl-CoA <-> H2O + trans-hexacos-2-enoyl-CoA  (endoplasmic reticulum membrane)
   Genes: HACD_SCHPO

28. trans-2-enoyl-CoA reductase (n-C26:0CoA) (r_2181), EC 1.3.1.93
   H+ + NADPH + trans-hexacos-2-enoyl-CoA -> NADP(+) + hexacosanoyl-CoA  (endoplasmic reticulum membrane)
   Genes: YN67_SCHPO
   MetaNetX MNXR118013

Genes: ETR1_SCHPO, ELOH1_SCHPO, MKAR_SCHPO, HACD_SCHPO, YN67_SCHPO